STUB1
Organism: Homo sapiens
Evidence: text mining, prediction, high-throughput screens or automatic expansion of pathway diagrams; not curated as such by hand
Identifier: Q9UNE7
Protein name: E3 ubiquitin-protein ligase CHIP

Text-mined or predicted regulation:
- CDK5 (Cyclin-dependent kinase 5) acts on STUB1 [REACH, Sparser; PMID 26206088, 27757073, 28536143, 29111393, 29367604]
- AURKA (Aurora kinase A) acts on STUB1 [Sparser; PMID 28536143]
- CDK1 (Cyclin-dependent kinase 1) acts on STUB1 [NetworKIN; PMID 17570479]
- GSK3B (Glycogen synthase kinase-3 beta) acts on STUB1 [NetworKIN; PMID 17570479]
- MAPK14 (Mitogen-activated protein kinase 14) acts on STUB1 [NetworKIN; PMID 17570479]
- TP53 (Cellular tumor antigen p53) induces transcription of STUB1 [ExTRI; PMID 17666403, 21478269]
- ESR2 (Estrogen receptor beta) induces transcription of STUB1 [ExTRI; PMID 22820289]
- VDR (Vitamin D3 receptor) induces transcription of STUB1 [ExTRI; PMID 20227041]
- ZNF143 (Zinc finger protein 143) induces transcription of STUB1 [ExTRI; PMID 10319811]
- Transcription factors without a cited paper, each regulates transcription of STUB1: CTCF, E2F4, ETS1, MITF, STAT1 [PAZAR, DoRothEA confidence D]; E2F1 [ARACNe-GTEx, PAZAR, DoRothEA confidence D]
- Phosphorylation at Ser19 by CDK5 [REACH, Sparser; PMID 26206088, 27757073, 28536143, 29111393, 29367604]; CDK1 [KEA; PMID 17570479]; GSK3B [KEA; PMID 17570479]; MAPK14 [KEA; PMID 17570479]; CDK6 [PhosphoNetworks]; MAPK10 [PhosphoNetworks]; MAPK8 [PhosphoNetworks]
- Phosphorylation at Ser23 by CDK1 [KEA; PMID 17570479]; GSK3B [KEA; PMID 17570479]; CDK6 [PhosphoNetworks]; MAPK10 [PhosphoNetworks]; MAPK8 [PhosphoNetworks]
- Phosphorylation at Tyr121 by PTK2B [PhosphoNetworks]
- Phosphorylation at Ser122 by CAMK2A [PhosphoNetworks]; PRKACA [PhosphoNetworks]; RPS6KA1 [PhosphoNetworks]; TBK1 [PhosphoNetworks]
- Phosphorylation at Thr271 by MAP4K5 [PhosphoNetworks]
- Phosphorylation at Ser273 by AURKA [Sparser; PMID 28536143]; CDK6 [PhosphoNetworks]; MAPK10 [PhosphoNetworks]; MAPK8 [PhosphoNetworks]